One subsystem of EMBL GEMs Photorhabdus temperata subsp thracensis DSM 15199, a genome-scale metabolic model of Photorhabdus temperata subsp thracensis DSM 15199: 130 reactions and 57 genes.
The model file names no subsystems; reactions are grouped by the subsystem or pathway that their identifiers have in BiGG, VMH, KEGG or MetaCyc, so a group may be only a fragment of its pathway.

1. 3-oxoacyl-[acyl-carrier-protein] reductase (n-C4:0), EC 1.1.1.100
   Acetoacetyl-ACP + H+ + NADPH ⇌ (3R)-3-Hydroxyacyl-[acyl-carrier protein] + NADP+  (cytosol)
   Genes: WP_046974387.1 or WP_046975010.1 or WP_046975603.1 or WP_046975844.1

2. 3-hydroxyacyl-[acyl-carrier-protein] dehydratase (n-C4:0), EC 4.2.1.58
   (3R)-3-Hydroxyacyl-[acyl-carrier protein] → But-2-enoyl-[acyl-carrier protein] + H2O  (cytosol)
   Genes: WP_021324819.1 or WP_046976582.1

3. Enoyl-[acyl-carrier-protein] reductase (NADH) (n-C4:0), EC 2.3.1.-
   But-2-enoyl-[acyl-carrier protein] + H+ + NADH → Butyryl-ACP (n-C4:0ACP) + NAD+  (cytosol)
   Genes: WP_046976052.1

4. 3-oxoacyl-[acyl-carrier-protein] synthase (n-C6:0), EC 2.3.1.86
   Butyryl-ACP (n-C4:0ACP) + H+ + Malonyl-[acyl-carrier protein] → 3-Oxohexanoyl-[acyl-carrier protein] + Acyl carrier protein + CO2  (cytosol)
   Genes: WP_046973526.1 or WP_046974385.1 or WP_046975845.1 or WP_052760818.1

5. 3-oxoacyl-[acyl-carrier-protein] reductase (n-C6:0), EC 2.3.1.86
   3-Oxohexanoyl-[acyl-carrier protein] + H+ + NADPH ⇌ (R)-3-Hydroxyhexanoyl-[acyl-carrier protein] + NADP+  (cytosol)
   Genes: WP_046974387.1 or WP_046975010.1 or WP_046975603.1 or WP_046975844.1

6. 3-hydroxyacyl-[acyl-carrier-protein] dehydratase (n-C6:0), EC 4.2.1.59
   (R)-3-Hydroxyhexanoyl-[acyl-carrier protein] → H2O + Trans-Hex-2-enoyl-[acyl-carrier protein]  (cytosol)
   Genes: WP_021324819.1 or WP_046976582.1

7. Enoyl-[acyl-carrier-protein] reductase (NADH) (n-C6:0), EC 2.3.1.-
   H+ + NADH + Trans-Hex-2-enoyl-[acyl-carrier protein] → Hexanoyl-ACP (n-C6:0ACP) + NAD+  (cytosol)
   Genes: WP_046976052.1

8. 3-oxoacyl-[acyl-carrier-protein] synthase (n-C8:0), EC 2.3.1.86
   H+ + Hexanoyl-ACP (n-C6:0ACP) + Malonyl-[acyl-carrier protein] → 3-Oxooctanoyl-[acyl-carrier protein] + Acyl carrier protein + CO2  (cytosol)
   Genes: WP_046973526.1 or WP_046974385.1 or WP_046975845.1 or WP_052760818.1

9. 3-oxoacyl-[acyl-carrier-protein] reductase (n-C8:0), EC 2.3.1.86
   3-Oxooctanoyl-[acyl-carrier protein] + H+ + NADPH ⇌ (R)-3-Hydroxyoctanoyl-[acyl-carrier protein] + NADP+  (cytosol)
   Genes: WP_046974387.1 or WP_046975010.1 or WP_046975603.1 or WP_046975844.1

10. 3-hydroxyacyl-[acyl-carrier-protein] dehydratase (n-C8:0), EC 4.2.1.59
   (R)-3-Hydroxyoctanoyl-[acyl-carrier protein] → H2O + Trans-Oct-2-enoyl-[acyl-carrier protein]  (cytosol)
   Genes: WP_021324819.1 or WP_046976582.1

11. Enoyl-[acyl-carrier-protein] reductase (NADH) (n-C8:0), EC 2.3.1.-
   H+ + NADH + Trans-Oct-2-enoyl-[acyl-carrier protein] → NAD+ + Octanoyl-ACP (n-C8:0ACP)  (cytosol)
   Genes: WP_046976052.1

12. 3-oxoacyl-[acyl-carrier-protein] synthase (n-C10:0), EC 2.3.1.86
   H+ + Malonyl-[acyl-carrier protein] + Octanoyl-ACP (n-C8:0ACP) → 3-Oxodecanoyl-[acyl-carrier protein] + Acyl carrier protein + CO2  (cytosol)
   Genes: WP_046973526.1 or WP_046974385.1 or WP_046975845.1 or WP_052760818.1

13. 3-oxoacyl-[acyl-carrier-protein] reductase (n-C10:0), EC 2.3.1.86
   3-Oxodecanoyl-[acyl-carrier protein] + H+ + NADPH ⇌ (R)-3-Hydroxydecanoyl-[acyl-carrier protein] + NADP+  (cytosol)
   Genes: WP_046974387.1 or WP_046975010.1 or WP_046975603.1 or WP_046975844.1

14. 3-hydroxyacyl-[acyl-carrier-protein] dehydratase (n-C10:0), EC 4.2.1.59
   (R)-3-Hydroxydecanoyl-[acyl-carrier protein] → H2O + Trans-Dec-2-enoyl-[acyl-carrier protein]  (cytosol)
   Genes: WP_021324819.1 or WP_046976582.1

15. Enoyl-[acyl-carrier-protein] reductase (NADH) (n-C10:0), EC 2.3.1.-
   H+ + NADH + Trans-Dec-2-enoyl-[acyl-carrier protein] → Decanoyl-ACP (n-C10:0ACP) + NAD+  (cytosol)
   Genes: WP_046976052.1

16. 3-oxoacyl-[acyl-carrier-protein] synthase (n-C12:0), EC 2.3.1.86
   Decanoyl-ACP (n-C10:0ACP) + H+ + Malonyl-[acyl-carrier protein] → 3-Oxododecanoyl-[acyl-carrier protein] + Acyl carrier protein + CO2  (cytosol)
   Genes: WP_046973526.1 or WP_046974385.1 or WP_046975845.1 or WP_052760818.1

17. 3-oxoacyl-[acyl-carrier-protein] reductase (n-C12:0), EC 2.3.1.86
   3-Oxododecanoyl-[acyl-carrier protein] + H+ + NADPH ⇌ (R)-3-Hydroxydodecanoyl-[acyl-carrier protein] + NADP+  (cytosol)
   Genes: WP_046974387.1 or WP_046975010.1 or WP_046975603.1 or WP_046975844.1

18. 3-hydroxyacyl-[acyl-carrier-protein] dehydratase (n-C12:0), EC 4.2.1.59
   (R)-3-Hydroxydodecanoyl-[acyl-carrier protein] → H2O + Trans-Dodec-2-enoyl-[acyl-carrier protein]  (cytosol)
   Genes: WP_021324819.1 or WP_046976582.1

19. Enoyl-[acyl-carrier-protein] reductase (NADH) (n-C12:0), EC 2.3.1.-
   H+ + NADH + Trans-Dodec-2-enoyl-[acyl-carrier protein] → Dodecanoyl-ACP (n-C12:0ACP) + NAD+  (cytosol)
   Genes: WP_046976052.1

20. 3-oxoacyl-[acyl-carrier-protein] synthase (n-C14:0), EC 2.3.1.86
   Dodecanoyl-ACP (n-C12:0ACP) + H+ + Malonyl-[acyl-carrier protein] → 3-Oxotetradecanoyl-[acyl-carrier protein] + Acyl carrier protein + CO2  (cytosol)
   Genes: WP_046973526.1 or WP_046974385.1 or WP_046975845.1 or WP_052760818.1

21. 3-oxoacyl-[acyl-carrier-protein] reductase (n-C14:0), EC 2.3.1.86
   3-Oxotetradecanoyl-[acyl-carrier protein] + H+ + NADPH ⇌ (R)-3-Hydroxytetradecanoyl-[acyl-carrier protein] + NADP+  (cytosol)
   Genes: WP_046974387.1 or WP_046975010.1 or WP_046975603.1 or WP_046975844.1

22. 3-hydroxyacyl-[acyl-carrier-protein] dehydratase (n-C14:0), EC 4.2.1.59
   (R)-3-Hydroxytetradecanoyl-[acyl-carrier protein] → H2O + Trans-Tetradec-2-enoyl-[acyl-carrier protein]  (cytosol)
   Genes: WP_021324819.1 or WP_046976582.1

23. Enoyl-[acyl-carrier-protein] reductase (NADH) (n-C14:0), EC 2.3.1.-
   H+ + NADH + Trans-Tetradec-2-enoyl-[acyl-carrier protein] → Myristoyl-ACP (n-C14:0ACP) + NAD+  (cytosol)
   Genes: WP_046976052.1

24. 3-oxoacyl-[acyl-carrier-protein] synthase (n-C16:0), EC 2.3.1.86
   H+ + Malonyl-[acyl-carrier protein] + Myristoyl-ACP (n-C14:0ACP) → 3-Oxohexadecanoyl-[acyl-carrier protein] + Acyl carrier protein + CO2  (cytosol)
   Genes: WP_046973526.1 or WP_046974385.1 or WP_046975845.1 or WP_052760818.1

25. 3-oxoacyl-[acyl-carrier-protein] reductase (n-C16:0), EC 2.3.1.86
   3-Oxohexadecanoyl-[acyl-carrier protein] + H+ + NADPH ⇌ R-3-hydroxypalmitoyl-[acyl-carrier protein] + NADP+  (cytosol)
   Genes: WP_046974387.1 or WP_046975010.1 or WP_046975603.1 or WP_046975844.1

26. 3-hydroxyacyl-[acyl-carrier-protein] dehydratase (n-C16:0), EC 4.2.1.59
   R-3-hydroxypalmitoyl-[acyl-carrier protein] → H2O + Trans-Hexadec-2-enoyl-[acyl-carrier protein]  (cytosol)
   Genes: WP_021324819.1 or WP_046976582.1

27. Enoyl-[acyl-carrier-protein] reductase (NADH) (n-C16:0), EC 1.3.1.9
   H+ + NADH + Trans-Hexadec-2-enoyl-[acyl-carrier protein] → NAD+ + Palmitoyl-ACP (n-C16:0ACP)  (cytosol)
   Genes: WP_046976052.1

28. 3-oxoacyl-[acyl-carrier-protein] synthase (n-C18:0), EC 2.3.1.41
   H+ + Malonyl-[acyl-carrier protein] + Palmitoyl-ACP (n-C16:0ACP) → 3-Oxooctadecanoyl-[acyl-carrier protein] + Acyl carrier protein + CO2  (cytosol)
   Genes: WP_046973526.1 or WP_046974385.1 or WP_046975845.1 or WP_052760818.1

29. 3-oxoacyl-[acyl-carrier-protein] reductase (n-C18:0), EC 1.1.1.100
   3-Oxooctadecanoyl-[acyl-carrier protein] + H+ + NADPH ⇌ (R)-3-Hydroxyoctadecanoyl-[acyl-carrier protein] + NADP+  (cytosol)
   Genes: WP_046974387.1 or WP_046975010.1 or WP_046975603.1 or WP_046975844.1

30. 3-hydroxyacyl-[acyl-carrier-protein] dehydratase (n-C18:0), EC 4.2.1.61
   (R)-3-Hydroxyoctadecanoyl-[acyl-carrier protein] → H2O + Trans-octadec-2-enoyl-[acyl-carrier protein]  (cytosol)
   Genes: WP_021324819.1 or WP_046976582.1

31. Enoyl-[acyl-carrier-protein] reductase (NADH) (n-C18:0), EC 1.3.1.9
   H+ + NADH + Trans-octadec-2-enoyl-[acyl-carrier protein] → NAD+ + Octadecanoyl-ACP (n-C18:0ACP)  (cytosol)
   Genes: WP_046976052.1

32. Enoyl-[acyl-carrier-protein] reductase (NADPH) (n-C18:0), EC 1.3.1.10
   H+ + NADPH + Trans-octadec-2-enoyl-[acyl-carrier protein] → NADP+ + Octadecanoyl-ACP (n-C18:0ACP)  (cytosol)
   Genes: WP_046976052.1

33. Acyl-[acyl-carrier-protein] synthetase (n-C14:0), EC 6.2.1.20
   Acyl carrier protein + ATP + Tetradecanoate (n-C14:0) → AMP + Myristoyl-ACP (n-C14:0ACP) + Diphosphate  (cytosol)
   Genes: WP_046973694.1 or WP_046974451.1 or WP_046974895.1 or (acpP [WP_011147052_1] and WP_046973694.1)

34. Fatty-acyl-ACP hydrolase, EC 3.1.2.14
   H2O + Myristoyl-ACP (n-C14:0ACP) → Acyl carrier protein + H+ + Tetradecanoate (n-C14:0)  (cytosol)
   Genes: WP_046973804.1

35. Acyl-[acyl-carrier-protein] synthetase  (n-C14:1), EC 6.2.1.20
   Acyl carrier protein + ATP + Tetradecenoate (n-C14:1) → AMP + Diphosphate + Cis-tetradec-7-enoyl-[acyl-carrier protein] (n-C14:1)  (cytosol)
   Genes: WP_046973694.1 or WP_046974451.1 or WP_046974895.1 or (acpP [WP_011147052_1] and WP_046973694.1)

36. 3-oxoacyl-[acyl-carrier-protein] synthase (n-C16:1), EC 2.3.1.41
   H+ + Malonyl-[acyl-carrier protein] + Cis-tetradec-7-enoyl-[acyl-carrier protein] (n-C14:1) → 3-oxo-cis-palm-9-eoyl-[acyl-carrier protein] + Acyl carrier protein + CO2  (cytosol)
   Genes: WP_046973526.1 or WP_046974385.1 or WP_052760818.1

37. 3-oxoacyl-[acyl-carrier-protein] reductase (n-C16:1), EC 1.1.1.100
   3-oxo-cis-palm-9-eoyl-[acyl-carrier protein] + H+ + NADPH → (R)-3-hydroxy-cis-palm-9-eoyl-[acyl-carrier protein] + NADP+  (cytosol)
   Genes: WP_046974387.1 or WP_046975010.1 or WP_046975603.1 or WP_046975844.1

38. 3-hydroxyacyl-[acyl-carrier-protein] dehydratase (n-C16:1), EC 4.2.1.61
   (R)-3-hydroxy-cis-palm-9-eoyl-[acyl-carrier protein] → H2O + Trans-3-cis-9-palmitoleoyl-[acyl-carrier protein]  (cytosol)
   Genes: WP_021324819.1 or WP_046976582.1

39. Enoyl-[acyl-carrier-protein] reductase (NADH) (n-C16:1), EC 1.3.1.9
   H+ + NADH + Trans-3-cis-9-palmitoleoyl-[acyl-carrier protein] → Cis-hexadec-9-enoyl-[acyl-carrier protein] (n-C16:1) + NAD+  (cytosol)
   Genes: WP_046976052.1

40. 3-oxoacyl-[acyl-carrier-protein] synthase (n-C18:1), EC 2.3.1.179
   H+ + Cis-hexadec-9-enoyl-[acyl-carrier protein] (n-C16:1) + Malonyl-[acyl-carrier protein] → 3-oxo-cis-vacc-11-enoyl-[acyl-carrier protein] + Acyl carrier protein + CO2  (cytosol)
   Genes: WP_046974385.1 or WP_046975845.1 or WP_052760818.1

41. 3-oxoacyl-[acyl-carrier-protein] reductase (n-C18:1), EC 1.1.1.100
   3-oxo-cis-vacc-11-enoyl-[acyl-carrier protein] + H+ + NADPH → (R)-3-hydroxy-cis-vacc-11-enoyl-[acyl-carrier protein] + NADP+  (cytosol)
   Genes: WP_046974387.1 or WP_046975010.1 or WP_046975603.1 or WP_046975844.1

42. 3-hydroxyacyl-[acyl-carrier-protein] dehydratase (n-C18:1), EC 4.2.1.61
   (R)-3-hydroxy-cis-vacc-11-enoyl-[acyl-carrier protein] → H2O + Trans-3-cis-11-vacceoyl-[acyl-carrier protein]  (cytosol)
   Genes: WP_021324819.1 or WP_046976582.1

43. Enoyl-[acyl-carrier-protein] reductase (NADH) (n-C18:1), EC 1.3.1.9
   H+ + NADH + Trans-3-cis-11-vacceoyl-[acyl-carrier protein] → NAD+ + Cis-octadec-11-enoyl-[acyl-carrier protein] (n-C18:1)  (cytosol)
   Genes: WP_046976052.1

44. Enoyl-[acyl-carrier-protein] reductase (NADPH) (n-C18:1), EC 1.3.1.10
   H+ + NADPH + Trans-3-cis-11-vacceoyl-[acyl-carrier protein] → NADP+ + Cis-octadec-11-enoyl-[acyl-carrier protein] (n-C18:1)  (cytosol)
   Genes: WP_046976052.1

45. Acyl-[acyl-carrier-protein] synthetase  (n-C16:0), EC 6.2.1.20
   Acyl carrier protein + ATP + Hexadecanoate (n-C16:0) → AMP + Palmitoyl-ACP (n-C16:0ACP) + Diphosphate  (cytosol)
   Genes: WP_046973694.1 or WP_046974451.1 or WP_046974895.1 or (acpP [WP_011147052_1] and WP_046973694.1)

46. Fatty-acyl-ACP hydrolase, EC 3.1.2.14
   H2O + Palmitoyl-ACP (n-C16:0ACP) → Acyl carrier protein + H+ + Hexadecanoate (n-C16:0)  (cytosol)
   Genes: WP_046973804.1

47. Acyl-[acyl-carrier-protein] synthetase  (n-C16:1)
   Acyl carrier protein + ATP + Hexadecenoate (n-C16:1) → AMP + Cis-hexadec-9-enoyl-[acyl-carrier protein] (n-C16:1) + Diphosphate  (cytosol)
   Genes: WP_046973694.1 or WP_046974451.1 or WP_046974895.1 or (acpP [WP_011147052_1] and WP_046973694.1)

48. Fatty-acyl-ACP hydrolase, EC 3.1.2.14
   H2O + Cis-hexadec-9-enoyl-[acyl-carrier protein] (n-C16:1) → Acyl carrier protein + H+ + Hexadecenoate (n-C16:1)  (cytosol)
   Genes: WP_046973804.1

49. Acyl-[acyl-carrier-protein] synthetase  (n-C18:1)
   Acyl carrier protein + ATP + Octadecenoate (n-C18:1) → AMP + Cis-octadec-11-enoyl-[acyl-carrier protein] (n-C18:1) + Diphosphate  (cytosol)
   Genes: WP_046973694.1 or WP_046974451.1 or WP_046974895.1 or (acpP [WP_011147052_1] and WP_046973694.1)

50. Acyl-[acyl-carrier-protein] synthetase  (n-C18:0), EC 6.2.1.20
   Acyl carrier protein + ATP + Octadecanoate (n-C18:0) → AMP + Octadecanoyl-ACP (n-C18:0ACP) + Diphosphate  (cytosol)
   Genes: WP_046974451.1 or WP_046974895.1 or (acpP [WP_011147052_1] and WP_046973694.1)

51. Acyl-[acyl-carrier-protein] synthetase  (n-C12:0), EC 6.2.1.
   Acyl carrier protein + ATP + Dodecanoate (n-C12:0) → AMP + Dodecanoyl-ACP (n-C12:0ACP) + Diphosphate  (cytosol)
   Genes: WP_046974451.1 or WP_046974895.1 or (acpP [WP_011147052_1] and WP_046973694.1)

52. Fatty-acyl-ACP hydrolase, EC 3.1.2.21
   Dodecanoyl-ACP (n-C12:0ACP) + H2O → Acyl carrier protein + Dodecanoate (n-C12:0) + H+  (cytosol)
   Genes: WP_046973804.1

53. Acyl-[acyl-carrier-protein] synthetase  (n-C10:0), EC 6.2.1.20
   Acyl carrier protein + ATP + Decanoate (n-C10:0) → AMP + Decanoyl-ACP (n-C10:0ACP) + Diphosphate  (cytosol)
   Genes: WP_046974451.1 or WP_046974895.1 or (acpP [WP_011147052_1] and WP_046973694.1)

54. Fatty-acyl-ACP hydrolase, EC 3.1.2.21
   Decanoyl-ACP (n-C10:0ACP) + H2O → Acyl carrier protein + Decanoate (n-C10:0) + H+  (cytosol)
   Genes: WP_046973804.1

55. Acyl-[acyl-carrier-protein] synthetase  (n-C8:0), EC 6.2.1.
   Acyl carrier protein + ATP + Octanoate (n-C8:0) → AMP + Octanoyl-ACP (n-C8:0ACP) + Diphosphate  (cytosol)
   Genes: WP_046974451.1 or WP_046974895.1 or (acpP [WP_011147052_1] and WP_046973694.1)

56. Fatty-acyl-ACP hydrolase, EC 3.1.2.21
   H2O + Octanoyl-ACP (n-C8:0ACP) → Acyl carrier protein + H+ + Octanoate (n-C8:0)  (cytosol)
   Genes: WP_046973804.1

57. Enoyl-[acyl-carrier-protein] reductase (NADPH) (n-C16:1), EC 1.3.1.10
   H+ + NADPH + Trans-3-cis-9-palmitoleoyl-[acyl-carrier protein] → Cis-hexadec-9-enoyl-[acyl-carrier protein] (n-C16:1) + NADP+  (cytosol)
   Genes: WP_046976052.1

58. Fatty-acyl-ACP hydrolase, EC 3.1.2.14
   H2O + Cis-tetradec-7-enoyl-[acyl-carrier protein] (n-C14:1) → Acyl carrier protein + H+ + Tetradecenoate (n-C14:1)  (cytosol)
   Genes: WP_046973804.1

59. Enoyl-[acyl-carrier-protein] reductase (NADPH) (n-C16:0), EC 1.3.1.10
   H+ + NADPH + Trans-Hexadec-2-enoyl-[acyl-carrier protein] → NADP+ + Palmitoyl-ACP (n-C16:0ACP)  (cytosol)
   Genes: WP_046976052.1

60. Enoyl-[acyl-carrier-protein] reductase (NADPH) (n-C14:0), EC 2.3.1.86
   H+ + NADPH + Trans-Tetradec-2-enoyl-[acyl-carrier protein] → Myristoyl-ACP (n-C14:0ACP) + NADP+  (cytosol)
   Genes: WP_046976052.1

61. Enoyl-[acyl-carrier-protein] reductase (NADPH) (n-C12:0), EC 2.3.1.86
   H+ + NADPH + Trans-Dodec-2-enoyl-[acyl-carrier protein] → Dodecanoyl-ACP (n-C12:0ACP) + NADP+  (cytosol)
   Genes: WP_046976052.1

62. Enoyl-[acyl-carrier-protein] reductase (NADPH) (n-C10:0), EC 2.3.1.86
   H+ + NADPH + Trans-Dec-2-enoyl-[acyl-carrier protein] → Decanoyl-ACP (n-C10:0ACP) + NADP+  (cytosol)
   Genes: WP_046976052.1

63. Trans-2-decenoyl-ACP isomerase
   Trans-Dec-2-enoyl-[acyl-carrier protein] ⇌ Cis-dec-3-enoyl-[acyl-carrier protein] (n-C10:1)  (cytosol)
   Genes: WP_046976582.1

64. 3-oxoacyl-[acyl-carrier-protein] synthase (n-C12:1), EC 2.3.1.41
   Cis-dec-3-enoyl-[acyl-carrier protein] (n-C10:1) + H+ + Malonyl-[acyl-carrier protein] → 3-oxo-cis-dodec-5-enoyl-[acyl-carrier protein] + Acyl carrier protein + CO2  (cytosol)
   Genes: WP_046973526.1 or WP_046974385.1 or WP_052760818.1

65. 3-oxoacyl-[acyl-carrier-protein] reductase (n-C12:1), EC 1.1.1.100
   3-oxo-cis-dodec-5-enoyl-[acyl-carrier protein] + H+ + NADPH → (R)-3-hydroxy-cis-dodec-5-enoyl-[acyl-carrier protein] + NADP+  (cytosol)
   Genes: WP_046974387.1 or WP_046975010.1 or WP_046975603.1 or WP_046975844.1

66. 3-hydroxyacyl-[acyl-carrier-protein] dehydratase (n-C12:1), EC 4.2.1.61
   (R)-3-hydroxy-cis-dodec-5-enoyl-[acyl-carrier protein] → H2O + Trans-3-cis-5-dodecenoyl-[acyl-carrier protein]  (cytosol)
   Genes: WP_021324819.1 or WP_046976582.1

67. Enoyl-[acyl-carrier-protein] reductase (NADH) (n-C12:1), EC 1.3.1.9
   H+ + NADH + Trans-3-cis-5-dodecenoyl-[acyl-carrier protein] → Cis-dodec-5-enoyl-[acyl-carrier protein] (n-C12:1) + NAD+  (cytosol)
   Genes: WP_046976052.1

68. 3-oxoacyl-[acyl-carrier-protein] synthase (n-C14:1), EC 2.3.1.41
   Cis-dodec-5-enoyl-[acyl-carrier protein] (n-C12:1) + H+ + Malonyl-[acyl-carrier protein] → 3-oxo-cis-myristol-7-eoyl-[acyl-carrier protein] + Acyl carrier protein + CO2  (cytosol)
   Genes: WP_046973526.1 or WP_046974385.1 or WP_052760818.1

69. 3-oxoacyl-[acyl-carrier-protein] reductase (n-C14:1), EC 1.1.1.100
   3-oxo-cis-myristol-7-eoyl-[acyl-carrier protein] + H+ + NADPH → (R)-3-hydroxy-cis-myristol-7-eoyl-[acyl-carrier protein] + NADP+  (cytosol)
   Genes: WP_046974387.1 or WP_046975010.1 or WP_046975603.1 or WP_046975844.1

70. 3-hydroxyacyl-[acyl-carrier-protein] dehydratase (n-C14:1), EC 4.2.1.61
   (R)-3-hydroxy-cis-myristol-7-eoyl-[acyl-carrier protein] → H2O + Trans-3-cis-7-myristoleoyl-[acyl-carrier protein]  (cytosol)
   Genes: WP_021324819.1 or WP_046976582.1

71. Enoyl-[acyl-carrier-protein] reductase (NADH) (n-C14:1), EC 1.3.1.9
   H+ + NADH + Trans-3-cis-7-myristoleoyl-[acyl-carrier protein] → NAD+ + Cis-tetradec-7-enoyl-[acyl-carrier protein] (n-C14:1)  (cytosol)
   Genes: WP_046976052.1

72. Enoyl-[acyl-carrier-protein] reductase (NADPH) (n-C14:1), EC 1.3.1.10
   H+ + NADPH + Trans-3-cis-7-myristoleoyl-[acyl-carrier protein] → NADP+ + Cis-tetradec-7-enoyl-[acyl-carrier protein] (n-C14:1)  (cytosol)
   Genes: WP_046976052.1

73. Enoyl-[acyl-carrier-protein] reductase (NADPH) (n-C12:1), EC 1.3.1.10
   H+ + NADPH + Trans-3-cis-5-dodecenoyl-[acyl-carrier protein] → Cis-dodec-5-enoyl-[acyl-carrier protein] (n-C12:1) + NADP+  (cytosol)
   Genes: WP_046976052.1

74. Enoyl-[acyl-carrier-protein] reductase (NADPH) (n-C8:0), EC 2.3.1.86
   H+ + NADPH + Trans-Oct-2-enoyl-[acyl-carrier protein] → NADP+ + Octanoyl-ACP (n-C8:0ACP)  (cytosol)
   Genes: WP_046976052.1

75. Enoyl-[acyl-carrier-protein] reductase (NADPH) (n-C6:0), EC 2.3.1.86
   H+ + NADPH + Trans-Hex-2-enoyl-[acyl-carrier protein] → Hexanoyl-ACP (n-C6:0ACP) + NADP+  (cytosol)
   Genes: WP_046976052.1

76. Enoyl-[acyl-carrier-protein] reductase (NADPH) (n-C4:0), EC 2.3.1.86
   But-2-enoyl-[acyl-carrier protein] + H+ + NADPH → Butyryl-ACP (n-C4:0ACP) + NADP+  (cytosol)
   Genes: WP_046976052.1

77. D-alanine-D-alanine ligase (reversible), EC 6.3.2.4
   2 D-Alanine + ATP ⇌ ADP + D-Alanyl-D-alanine + H+ + Phosphate  (cytosol)
   Genes: WP_046975534.1

78. UDP-N-acetylmuramoyl-L-alanyl-D-glutamyl-meso-2,6-diaminopimeloyl-D-alanyl-D-alanine synthetase, EC 6.3.2.10
   D-Alanyl-D-alanine + ATP + UDP-N-acetylmuramoyl-L-alanyl-D-gamma-glutamyl-meso-2,6-diaminopimelate → ADP + H+ + Phosphate + UDP-N-acetylmuramoyl-L-alanyl-D-glutamyl-meso-2,6-diaminopimeloyl-D-alanyl-D-alanine  (cytosol)
   Genes: WP_046975528.1

79. Phospho-N-acetylmuramoyl-pentapeptide-transferase (meso-2,6-diaminopimelate), EC 2.7.8.13
   Undecaprenyl phosphate + UDP-N-acetylmuramoyl-L-alanyl-D-glutamyl-meso-2,6-diaminopimeloyl-D-alanyl-D-alanine → Undecaprenyl-diphospho-N-acetylmuramoyl-L-alanyl-D-glutamyl-meso-2,6-diaminopimeloyl-D-alanyl-D-alanine + UMP  (cytosol)
   Genes: WP_046975529.1

80. UDP-N-acetylglucosamine-N-acetylmuramyl-(pentapeptide)pyrophosphoryl-undecaprenol N-acetylglucosamine transferase, EC 2.4.1.227
   UDP-N-acetyl-D-glucosamine + Undecaprenyl-diphospho-N-acetylmuramoyl-L-alanyl-D-glutamyl-meso-2,6-diaminopimeloyl-D-alanyl-D-alanine → H+ + Undecaprenyl-diphospho-N-acetylmuramoyl-(N-acetylglucosamine)-L-ala-D-glu-meso-2,6-diaminopimeloyl-D-ala-D-ala + UDP  (cytosol)
   Genes: WP_046975532.1

81. Ethanolamine ammonia-lyase, EC 4.3.1.7
   Ethanolamine → Acetaldehyde + Ammonium  (cytosol)
   Genes: WP_046975800.1 and WP_046975801.1

82. Fatty-acid-CoA ligase (decanoate transport via vectoral Co-A coupling)
   ATP [cytosol] + CoA [cytosol] + Decanoate (n-C10:0) [periplasm] + H+ [periplasm] → AMP [cytosol] + Decanoyl-CoA (n-C10:0CoA) [cytosol] + H+ [cytosol] + Diphosphate [cytosol]
   Genes: WP_046974895.1 or WP_046975015.1 or fadD [WP_046976317_1]

83. Fatty-acid-CoA thioesterase (decanoate), EC 3.1.2.2
   Decanoyl-CoA (n-C10:0CoA) + H2O → CoA + Decanoate (n-C10:0) + H+  (cytosol)
   Genes: WP_046973850.1

84. Fatty-acid-CoA ligase (dodecanoate transport via vectoral Co-A coupling)
   ATP [cytosol] + CoA [cytosol] + Dodecanoate (n-C12:0) [periplasm] + H+ [periplasm] → AMP [cytosol] + Dodecanoyl-CoA (n-C12:0CoA) [cytosol] + H+ [cytosol] + Diphosphate [cytosol]
   Genes: WP_046974895.1 or WP_046975015.1 or fadD [WP_046976317_1]

85. Fatty-acid-CoA thioesterase (dodecanoate), EC 3.1.2.2
   Dodecanoyl-CoA (n-C12:0CoA) + H2O → CoA + Dodecanoate (n-C12:0) + H+  (cytosol)
   Genes: WP_046973850.1

86. Fatty-acid-CoA ligase (tetradecanoate transport via vectoral Co-A coupling)
   ATP [cytosol] + CoA [cytosol] + H+ [periplasm] + Tetradecanoate (n-C14:0) [periplasm] → AMP [cytosol] + H+ [cytosol] + Diphosphate [cytosol] + Tetradecanoyl-CoA (n-C14:0CoA) [cytosol]
   Genes: WP_046974895.1 or WP_046975015.1 or fadD [WP_046976317_1]

87. Fatty-acid-CoA thioesterase (tetradecanoate), EC 3.1.2.2
   H2O + Tetradecanoyl-CoA (n-C14:0CoA) → CoA + H+ + Tetradecanoate (n-C14:0)  (cytosol)
   Genes: WP_046973850.1 or WP_046976121.1

88. Fatty-acid-CoA ligase (tetradecenoate transport via vectoral Co-A coupling)
   ATP [cytosol] + CoA [cytosol] + H+ [periplasm] + Tetradecenoate (n-C14:1) [periplasm] → AMP [cytosol] + H+ [cytosol] + Diphosphate [cytosol] + Tetradecenoyl-CoA (n-C14:1CoA) [cytosol]
   Genes: WP_046974895.1 or WP_046975015.1 or fadD [WP_046976317_1]

89. Fatty-acid-CoA thioesterase (tetradecenoate)
   H2O + Tetradecenoyl-CoA (n-C14:1CoA) → CoA + H+ + Tetradecenoate (n-C14:1)  (cytosol)
   Genes: WP_046973850.1

90. Fatty-acid-CoA ligase (hexadecanoate transport via vectoral Co-A coupling)
   ATP [cytosol] + CoA [cytosol] + H+ [periplasm] + Hexadecanoate (n-C16:0) [periplasm] → AMP [cytosol] + H+ [cytosol] + Palmitoyl-CoA (n-C16:0CoA) [cytosol] + Diphosphate [cytosol]
   Genes: WP_046974895.1 or WP_046975015.1 or fadD [WP_046976317_1]

91. Fatty-acid-CoA thioesterase (hexadecanoate), EC 3.1.2.22
   H2O + Palmitoyl-CoA (n-C16:0CoA) → CoA + H+ + Hexadecanoate (n-C16:0)  (cytosol)
   Genes: WP_046973850.1 or WP_046976121.1

92. Fatty-acid-CoA ligase (hexadecenoate transport via vectoral Co-A coupling)
   ATP [cytosol] + CoA [cytosol] + H+ [periplasm] + Hexadecenoate (n-C16:1) [periplasm] → AMP [cytosol] + H+ [cytosol] + Hexadecenoyl-CoA (n-C16:1CoA) [cytosol] + Diphosphate [cytosol]
   Genes: WP_046974895.1 or WP_046975015.1 or fadD [WP_046976317_1]

93. Fatty-acid-CoA thioesterase (hexadecenoate)
   H2O + Hexadecenoyl-CoA (n-C16:1CoA) → CoA + H+ + Hexadecenoate (n-C16:1)  (cytosol)
   Genes: WP_046973850.1 or WP_046976121.1

94. Fatty-acid-CoA ligase (octadecanoate transport via vectoral Co-A coupling)
   ATP [cytosol] + CoA [cytosol] + H+ [periplasm] + Octadecanoate (n-C18:0) [periplasm] → AMP [cytosol] + H+ [cytosol] + Diphosphate [cytosol] + Stearoyl-CoA (n-C18:0CoA) [cytosol]
   Genes: WP_046974895.1 or WP_046975015.1 or fadD [WP_046976317_1]

95. Fatty-acid-CoA thioesterase (octadecanoate), EC 3.1.2.2
   H2O + Stearoyl-CoA (n-C18:0CoA) → CoA + H+ + Octadecanoate (n-C18:0)  (cytosol)
   Genes: WP_046973850.1

96. Fatty-acid-CoA ligase (octadecenoate transport via vectoral Co-A coupling)
   ATP [cytosol] + CoA [cytosol] + H+ [periplasm] + Octadecenoate (n-C18:1) [periplasm] → AMP [cytosol] + H+ [cytosol] + Octadecenoyl-CoA (n-C18:1CoA) [cytosol] + Diphosphate [cytosol]
   Genes: WP_046974895.1 or WP_046975015.1 or fadD [WP_046976317_1]

97. Fatty-acid-CoA thioesterase (octadecenoate)
   H2O + Octadecenoyl-CoA (n-C18:1CoA) → CoA + H+ + Octadecenoate (n-C18:1)  (cytosol)
   Genes: WP_046973850.1

98. Fatty-acid-CoA ligase (hexanoate transport via vectoral Co-A coupling)
   ATP [cytosol] + CoA [cytosol] + H+ [periplasm] + Hexanoate (n-C6:0) [periplasm] → AMP [cytosol] + H+ [cytosol] + Hexanoyl-CoA (n-C6:0CoA) [cytosol] + Diphosphate [cytosol]
   Genes: WP_046974895.1 or WP_046975015.1 or fadD [WP_046976317_1]

99. Fatty-acid-CoA thioesterase (hexanoate)
   H2O + Hexanoyl-CoA (n-C6:0CoA) → CoA + H+ + Hexanoate (n-C6:0)  (cytosol)
   Genes: WP_046973850.1

100. Fatty-acid-CoA ligase (octanoate transport via vectoral Co-A coupling)
   ATP [cytosol] + CoA [cytosol] + H+ [periplasm] + Octanoate (n-C8:0) [periplasm] → AMP [cytosol] + H+ [cytosol] + Octanoyl-CoA (n-C8:0CoA) [cytosol] + Diphosphate [cytosol]
   Genes: WP_046974895.1 or WP_046975015.1 or fadD [WP_046976317_1]

101. Fatty-acid-CoA thioesterase (octanoate)
   H2O + Octanoyl-CoA (n-C8:0CoA) → CoA + H+ + Octanoate (n-C8:0)  (cytosol)
   Genes: WP_046973850.1

102. Glucosamine-1-phosphate N-acetyltransferase, EC 2.3.1.157
   Acetyl-CoA + D-Glucosamine 1-phosphate → N-Acetyl-D-glucosamine 1-phosphate + CoA + H+  (cytosol)
   Genes: WP_046974580.1

103. UDP-N-acetylglucosamine diphosphorylase, EC 2.7.7.23
   N-Acetyl-D-glucosamine 1-phosphate + H+ + UTP → Diphosphate + UDP-N-acetyl-D-glucosamine  (cytosol)
   Genes: WP_046974580.1

104. UDP-N-acetylglucosamine:undecaprenylphosphate N-acetylglucosamine -1-phosphate transferase
   UDP-N-acetyl-D-glucosamine + Undecaprenyl phosphate → UMP + Undecaprenyl diphospho N-acetyl-glucosamine  (cytosol)
   Genes: WP_046974375.1

105. UDP-N-acetyl-D-mannosaminuronic acid transferase, EC 2.4.1.180
   UDP-N-acetyl-D-mannosaminouronate + Undecaprenyl diphospho N-acetyl-glucosamine → H+ + UDP + Undecaprenyl-diphospho-N-acetylglucosamine-N-acetylmannosaminuronate  (cytosol)
   Genes: WP_046974364.1

106. DTDP-N-4-acetamido-4,6-dideoxy-D-galactose transferase, EC 2.4.1.325
   DTDP-4-acetamido-4,6-dideoxy-D-galactose + Undecaprenyl-diphospho-N-acetylglucosamine-N-acetylmannosaminuronate → DTDP + H+ + Undecaprenyl-diphospho N-acetylglucosamine-N-acetylmannosaminuronate-N-acetamido-4,6-dideoxy-D-galactose  (cytosol)
   Genes: WP_046974365.1 or WP_046974366.1

107. UDP-N-acetylglucosamine 2-epimerase, EC 5.1.3.14
   UDP-N-acetyl-D-glucosamine ⇌ UDP-N-acetyl-D-mannosamine  (cytosol)
   Genes: WP_046974373.1 or WP_046974502.1 or WP_046974513.1 or WP_046974523.1

108. UDP-N-acetyl-D-mannosamine oxidoreductase, EC 1.1.1.336
   H2O + 2 NAD+ + UDP-N-acetyl-D-mannosamine → 3 H+ + 2 NADH + UDP-N-acetyl-D-mannosaminouronate  (cytosol)
   Genes: WP_046974372.1

109. UDP-N-acetylglucosamine 1-carboxyvinyltransferase, EC 2.5.1.7
   Phosphoenolpyruvate + UDP-N-acetyl-D-glucosamine → Phosphate + UDP-N-acetyl-3-O-(1-carboxyvinyl)-D-glucosamine  (cytosol)
   Genes: WP_046975294.1

110. UDP-N-acetylenolpyruvoylglucosamine reductase, EC 1.3.1.98
   H+ + NADPH + UDP-N-acetyl-3-O-(1-carboxyvinyl)-D-glucosamine → NADP+ + UDP-N-acetylmuramate  (cytosol)
   Genes: WP_046974417.1

111. UDP-N-acetylmuramoyl-L-alanine synthetase, EC 6.3.2.8
   L-Alanine + ATP + UDP-N-acetylmuramate → ADP + H+ + Phosphate + UDP-N-acetylmuramoyl-L-alanine  (cytosol)
   Genes: WP_046975533.1

112. UDP-N-acetylmuramoyl-L-alanyl-D-glutamate synthetase, EC 6.3.2.9
   ATP + D-Glutamate + UDP-N-acetylmuramoyl-L-alanine → ADP + H+ + Phosphate + UDP-N-acetylmuramoyl-L-alanyl-D-glutamate  (cytosol)
   Genes: WP_046975530.1

113. UDP-N-acetylmuramoyl-L-alanyl-D-glutamyl-meso-2,6-diaminopimelate synthetase, EC 6.3.2.13
   Meso-2,6-Diaminoheptanedioate + ATP + UDP-N-acetylmuramoyl-L-alanyl-D-glutamate → ADP + H+ + Phosphate + UDP-N-acetylmuramoyl-L-alanyl-D-gamma-glutamyl-meso-2,6-diaminopimelate  (cytosol)
   Genes: WP_046975527.1

114. Glucose-1-phosphate thymidylyltransferase, EC 2.7.7.24
   DTTP + D-Glucose 1-phosphate + H+ → DTDPglucose + Diphosphate  (cytosol)
   Genes: WP_046974370.1

115. DTDPglucose 4,6-dehydratase, EC 4.2.1.46
   DTDPglucose → DTDP-4-dehydro-6-deoxy-D-glucose + H2O  (cytosol)
   Genes: WP_046974371.1

116. DTDP-4-amino-4,6-dideoxy-D-glucose transaminase, EC 2.6.1.59
   DTDP-4-dehydro-6-deoxy-D-glucose + L-Glutamate → 2-Oxoglutarate + DTDP-4-amino-4,6-dideoxy-D-galactose  (cytosol)
   Genes: WP_046974368.1

117. DTDP-4-amino-4,6-dideoxy-D-glucose acetyltransferase, EC 2.3.1.210
   Acetyl-CoA + DTDP-4-amino-4,6-dideoxy-D-galactose → CoA + DTDP-4-acetamido-4,6-dideoxy-D-galactose + H+  (cytosol)
   Genes: WP_046974369.1

118. DTDP-4-dehydrorhamnose 3,5-epimerase, EC 5.1.3.13
   DTDP-4-dehydro-6-deoxy-D-glucose → DTDP-4-dehydro-6-deoxy-L-mannose  (cytosol)

119. DTDP-4-dehydrorhamnose reductase, EC 1.1.1.133
   DTDP-4-dehydro-6-deoxy-L-mannose + H+ + NADPH → DTDP-L-rhamnose + NADP+  (cytosol)

120. UTP-glucose-1-phosphate uridylyltransferase (irreversible), EC 2.7.7.9
   D-Glucose 1-phosphate + H+ + UTP → Diphosphate + UDPglucose  (cytosol)
   Genes: WP_046976105.1

121. UDPglucose 6-dehydrogenase, EC 1.1.1.22
   H2O + 2 NAD+ + UDPglucose → 3 H+ + 2 NADH + UDP-D-glucuronate  (cytosol)
   Genes: WP_046974494.1 or WP_046976106.1

122. Glutamine-fructose-6-phosphate transaminase, EC 2.6.1.16
   D-Fructose 6-phosphate + L-Glutamine → D-Glucosamine 6-phosphate + L-Glutamate  (cytosol)
   Genes: WP_046974579.1

123. Phosphoglucosamine mutase, EC 5.4.2.10
   D-Glucosamine 1-phosphate ⇌ D-Glucosamine 6-phosphate  (cytosol)
   Genes: WP_046974875.1

124. Glutamate racemase, EC 5.1.1.3
   D-Glutamate ⇌ L-Glutamate  (cytosol)
   Genes: WP_046974418.1

125. Myo-inositol 1-phosphatase, EC 3.1.3.25
   H2O + 1D-myo-Inositol 1-phosphate → Myo-Inositol + Phosphate  (cytosol)
   Genes: WP_046973587.1 or WP_046975520.1

126. Phosphlipase A (phosphatidylethanolamine)
   H2O + 0.02 Phosphatidylethanolamine (ecoli) → H+ + 0.36 Hexadecanoate (n-C16:0) + 0.07 Hexadecenoate (n-C16:1) + 0.5 Octadecenoate (n-C18:1) + 0.02 Tetradecanoate (n-C14:0) + 0.05 Tetradecenoate (n-C14:1) + 0.02 Acyl-glycerophosphoethanolamine (E.coli)  (cytosol)

127. Lysophospholipase L (acyl-glycerophosphoethanolamine)
   H2O + 0.02 Acyl-glycerophosphoethanolamine (E.coli) → Sn-Glycero-3-phosphoethanolamine + H+ + 0.36 Hexadecanoate (n-C16:0) + 0.07 Hexadecenoate (n-C16:1) + 0.5 Octadecenoate (n-C18:1) + 0.02 Tetradecanoate (n-C14:0) + 0.05 Tetradecenoate (n-C14:1)  (cytosol)

128. Undecaprenyl-diphosphatase
   H2O + Undecaprenyl diphosphate → H+ + Phosphate + Undecaprenyl phosphate  (cytosol)
   Genes: WP_046976871.1 or WP_046976908.1 or WP_082111263.1

129. Undecaprenyl phosphate 4-amino-4-deoxy L-arabinose synthase
   Undecaprenyl phosphate + Uridine 5''-diphospho-{beta}-4-deoxy-4-amino-L-arabinose → Undecaprenyl phosphate-4-amino-4-deoxy-L-arabinose + UDP  (cytosol)
   Genes: WP_046976001.1

130. Undecaprenyl-diphosphatase (periplasm)
   H2O + Undecaprenyl diphosphate → H+ + Phosphate + Undecaprenyl phosphate  (periplasm)
   Genes: WP_046976871.1 or WP_046976908.1 or WP_082111263.1

Subsystem: Cell Envelope Biosynthesis